# Pyrimidine metabolism - Aricia agestis (brown argus)
KEGG pathway aage00240
Organism: Aricia agestis (brown argus) (Eukaryotes > Animals > Insects > Lepidoptera)
Projected from a reference pathway through KEGG orthologs, so not all of it need apply to this organism.
Class: Metabolism > Nucleotide metabolism

[Pyrimidine degradation, uracil => beta-alanine, thymine => 3-aminoisobutanoate (module M00046, complete in this genome)]
1. Uracil <=> 5,6-Dihydrouracil. 5,6-Dihydrouracil + NADP+ <=> Uracil + NADPH + H+ (R00978, EC 1.3.1.2). Catalysed by dihydropyrimidine dehydrogenase (NADP+): su(r) (121732481).
2. 5,6-Dihydrouracil <=> 3-Ureidopropionate. 5,6-Dihydrouracil + H2O <=> 3-Ureidopropionate (R02269, EC 3.5.2.2). Catalysed by dihydropyrimidinase: CRMP (121736502).
3. 3-Ureidopropionate => beta-Alanine. 3-Ureidopropionate + H2O <=> beta-Alanine + CO2 + Ammonia (R00905, EC 3.5.1.6). Catalysed by beta-ureidopropionase: 121734149, 121734495.
4. New starting compound: Thymine <=> (R)-5,6-Dihydrothymine. (R)-5,6-Dihydrothymine + NADP+ <=> Thymine + NADPH + H+ (R01415, EC 1.3.1.2). Catalysed by dihydropyrimidine dehydrogenase (NADP+): su(r).
5. (R)-5,6-Dihydrothymine <=> (R)-3-Ureidoisobutyrate. (R)-5,6-Dihydrothymine + H2O <=> (R)-3-Ureidoisobutyrate (R03055, EC 3.5.2.2). Catalysed by dihydropyrimidinase: CRMP.
6. (R)-3-Ureidoisobutyrate => (R)-3-Amino-2-methylpropanoate. (R)-3-Ureidoisobutyrate + H2O <=> (R)-3-Amino-2-methylpropanoate + CO2 + Ammonia (R04666, EC 3.5.1.6). Catalysed by beta-ureidopropionase: 121734149, 121734495.

[Pyrimidine deoxyribonucleotide biosynthesis, UDP => dTTP (module M00938, complete in this genome)]
1. UDP => dUDP. dUDP + Thioredoxin disulfide + H2O <=> Thioredoxin + UDP (R02018, EC 1.17.4.1). Catalysed by ribonucleoside-diphosphate reductase subunit M1: RnrL (121737645); ribonucleoside-diphosphate reductase subunit M2: RnrS (121730349).
2. dUDP <=> dUTP. ATP + dUDP <=> ADP + dUTP (R02331, EC 2.7.4.6). Catalysed by nucleoside-diphosphate kinase: 121735207, awd (121729452), nmdyn-D7 (121730141), 121730142.
3. dUTP => dUMP. dUTP + H2O <=> dUMP + Diphosphate (R02100, EC 3.6.1.23). Catalysed by dUTP diphosphatase: dUTPase (121735798).
4. dUMP => dTMP. dUMP + 5,10-Methylenetetrahydrofolate <=> Dihydrofolate + dTMP (R02101, EC 2.1.1.45). Catalysed by thymidylate synthase: Tyms (121728750).
5. dTMP => dTDP. ATP + dTMP <=> ADP + dTDP (R02094, EC 2.7.4.9). Catalysed by dTMP kinase: 121732347.
6. dTDP <=> dTTP. ATP + dTDP <=> ADP + dTTP (R02093, EC 2.7.4.6). Catalysed by nucleoside-diphosphate kinase: 121735207, awd, nmdyn-D7, 121730142.

[Pyrimidine ribonucleotide biosynthesis, UMP => UDP/UTP,CDP/CTP (module M00052, complete in this genome)]
1. UMP <=> UDP. ATP + UMP <=> ADP + UDP (R00158, EC 2.7.4.14). Catalysed by UMP-CMP kinase: Dak1 (121737493).
2. UDP <=> UTP. ATP + UDP <=> ADP + UTP (R00156, EC 2.7.4.6). Catalysed by nucleoside-diphosphate kinase: 121735207, awd, nmdyn-D7, 121730142.
3. UTP => CTP. ATP + UTP + Ammonia <=> ADP + Orthophosphate + CTP (R00571, EC 6.3.4.2). Catalysed by CTP synthase: Ctps (121727362). Alternatively: ATP + UTP + L-Glutamine + H2O <=> ADP + Orthophosphate + CTP + L-Glutamate (R00573, EC 6.3.4.2). Catalysed by CTP synthase: Ctps.
4. CTP <=> CDP. ATP + CDP <=> ADP + CTP (R00570, EC 2.7.4.6). Catalysed by nucleoside-diphosphate kinase: 121735207, awd, nmdyn-D7, 121730142.

[Deoxyribonucleotide biosynthesis, ADP/GDP/CDP/UDP => dATP/dGTP/dCTP/dUTP (module M00053, complete in this genome)]
1. ADP => dADP. dADP + Thioredoxin disulfide + H2O <=> Thioredoxin + ADP (R02017, EC 1.17.4.1). Catalysed by ribonucleoside-diphosphate reductase subunit M1: RnrL; ribonucleoside-diphosphate reductase subunit M2: RnrS.
2. dADP => dATP. ATP + dADP <=> ADP + dATP (R01137, EC 2.7.4.6). Catalysed by nucleoside-diphosphate kinase: 121735207, awd, nmdyn-D7, 121730142.
3. New starting compound: GDP => dGDP. dGDP + Thioredoxin disulfide + H2O <=> GDP + Thioredoxin (R02019, EC 1.17.4.1). Catalysed by ribonucleoside-diphosphate reductase subunit M1: RnrL; ribonucleoside-diphosphate reductase subunit M2: RnrS.
4. dGDP => dGTP. ATP + dGDP <=> ADP + dGTP (R01857, EC 2.7.4.6). Catalysed by nucleoside-diphosphate kinase: 121735207, awd, nmdyn-D7, 121730142.
5. New starting compound: CDP => dCDP. dCDP + Thioredoxin disulfide + H2O <=> Thioredoxin + CDP (R02024, EC 1.17.4.1). Catalysed by ribonucleoside-diphosphate reductase subunit M1: RnrL; ribonucleoside-diphosphate reductase subunit M2: RnrS.
6. dCDP <=> dCTP. ATP + dCDP <=> ADP + dCTP (R02326, EC 2.7.4.6). Catalysed by nucleoside-diphosphate kinase: 121735207, awd, nmdyn-D7, 121730142.
7. New starting compound: UDP => dUDP. Reaction R02018 (RnrL, RnrS), as in step 1 of module M00938.
8. dUDP <=> dUTP. Reaction R02331 (121735207, awd, nmdyn-D7, 121730142), as in step 2 of module M00938.

[De novo pyrimidine biosynthesis, glutamine (+ PRPP) => UMP (module M00051, partly present)]
1. L-Glutamine => Carbamoyl phosphate. 2 ATP + L-Glutamine + HCO3- + H2O <=> 2 ADP + Orthophosphate + L-Glutamate + Carbamoyl phosphate (R00575, EC 6.3.5.5). Catalysed by carbamoyl-phosphate synthase / aspartate carbamoyltransferase / dihydroorotase: rudimentary (121731617).
2. Carbamoyl phosphate => N-Carbamoyl-L-aspartate. Carbamoyl phosphate + L-Aspartate <=> Orthophosphate + N-Carbamoyl-L-aspartate (R01397, EC 2.1.3.2). Catalysed by carbamoyl-phosphate synthase / aspartate carbamoyltransferase / dihydroorotase: rudimentary.
3. N-Carbamoyl-L-aspartate <=> (S)-Dihydroorotate. (S)-Dihydroorotate + H2O <=> N-Carbamoyl-L-aspartate (R01993, EC 3.5.2.3). Catalysed by carbamoyl-phosphate synthase / aspartate carbamoyltransferase / dihydroorotase: rudimentary.
4. (S)-Dihydroorotate <=> Orotate. (S)-Dihydroorotate + Quinone <=> Orotate + Hydroquinone (R01868, EC 1.3.5.2). Catalysed by dihydroorotate dehydrogenase: Dhod (121733815).
5. Orotate + 5-Phospho-alpha-D-ribose 1-diphosphate <=> Orotidine 5'-phosphate. Orotidine 5'-phosphate + Diphosphate <=> Orotate + 5-Phospho-alpha-D-ribose 1-diphosphate (R01870, EC 2.4.2.10). Catalysed by uridine monophosphate synthetase: r-l (121732789).
6. Orotidine 5'-phosphate => UMP. Orotidine 5'-phosphate <=> UMP + CO2 (R00965, EC 4.1.1.23). Catalysed by uridine monophosphate synthetase: r-l.

[Further reactions]
* UMP => Uridine. UMP + H2O <=> Uridine + Orthophosphate (R00963, EC 3.1.3.5). Catalysed by 5'-nucleotidase: 121725930, Nt5b (121733812).
* Uridine => UMP. ATP + Uridine <=> ADP + UMP (R00964, EC 2.7.1.48). Catalysed by uridine kinase: l(2)k01209 (121739417), Uck (121729264).
* Uracil <=> Pseudouridine 5'-phosphate. Uracil + D-Ribose 5-phosphate <=> Pseudouridine 5'-phosphate + H2O (R01055, EC 4.2.1.70). Catalysed by pseudouridylate synthase / pseudouridine kinase: 121729211.
* Uridine => UMP. UTP + Uridine <=> UDP + UMP (R00967). Catalysed by uridine kinase: l(2)k01209, Uck.
* Uridine => UMP. GTP + Uridine <=> GDP + UMP (R00968, EC 2.7.1.48). Catalysed by uridine kinase: l(2)k01209, Uck.
* Uridine => UMP. ITP + Uridine <=> IDP + UMP (R00970). Catalysed by uridine kinase: l(2)k01209, Uck.
* Uridine <=> Uracil. Uridine + Orthophosphate <=> Uracil + alpha-D-Ribose 1-phosphate (R01876, EC 2.4.2.3). Catalysed by uridine phosphorylase: 121728268, 121735291.
* Uridine => UMP. dGTP + Uridine <=> dGDP + UMP (R01880). Catalysed by uridine kinase: l(2)k01209, Uck.
* Uridine => UMP. dTTP + Uridine <=> dTDP + UMP (R02097). Catalysed by uridine kinase: l(2)k01209, Uck.
* Uridine => UMP. dCTP + Uridine <=> dCDP + UMP (R02327). Catalysed by uridine kinase: l(2)k01209, Uck.
* Uridine => UMP. dUTP + Uridine <=> dUDP + UMP (R02332). Catalysed by uridine kinase: l(2)k01209, Uck.
* UDP => UMP. UDP + H2O <=> UMP + Orthophosphate (R00155, EC 3.6.1.6). Catalysed by ectonucleoside triphosphate diphosphohydrolase 5/6: NTPase (121728222); soluble calcium-activated nucleotidase 1: 121732429.
* dUMP => dUDP. ATP + dUMP <=> ADP + dUDP (R02098, EC 2.7.4.9). Catalysed by dTMP kinase: 121732347.
* dUMP => Deoxyuridine. dUMP + H2O <=> Deoxyuridine + Orthophosphate (R02102, EC 3.1.3.5, 3.1.3.89). Catalysed by 5'-nucleotidase: 121725930, Nt5b; 5'-deoxynucleotidase: 121730250.
* Deoxyuridine => dUMP. ATP + Deoxyuridine <=> ADP + dUMP (R02099, EC 2.7.1.145). Catalysed by deoxynucleoside kinase: 121730760, 121732263.
* Deoxyuridine <=> Uracil. Deoxyuridine + Orthophosphate <=> Uracil + 2-Deoxy-D-ribose 1-phosphate (R02484, EC 2.4.2.3). Catalysed by uridine phosphorylase: 121728268, 121735291.
* dTMP => Thymidine. dTMP + H2O <=> Thymidine + Orthophosphate (R01569, EC 3.1.3.5, 3.1.3.89). Catalysed by 5'-nucleotidase: 121725930, Nt5b; 5'-deoxynucleotidase: 121730250.
* Thymidine => dTMP. ATP + Thymidine <=> ADP + dTMP (R01567, EC 2.7.1.145). Catalysed by deoxynucleoside kinase: 121730760, 121732263.
* Cytidine => CMP. ATP + Cytidine <=> ADP + CMP (R00513, EC 2.7.1.48). Catalysed by uridine kinase: l(2)k01209, Uck.
* CMP => Cytidine. CMP + H2O <=> Cytidine + Orthophosphate (R00511, EC 3.1.3.5, 3.1.3.91). Catalysed by 5'-nucleotidase: 121725930, Nt5b; 7-methylguanosine nucleotidase: cN-IIIB (121728808).
* Cytidine => CMP. UTP + Cytidine <=> UDP + CMP (R00516). Catalysed by uridine kinase: l(2)k01209, Uck.
* CMP <=> CDP. ATP + CMP <=> ADP + CDP (R00512, EC 2.7.4.14). Catalysed by UMP-CMP kinase: Dak1.
* dCMP => dUMP. dCMP + H2O <=> dUMP + Ammonia (R01663, EC 3.5.4.12). Catalysed by dCMP deaminase: 121726033.
* dCMP => Deoxycytidine. dCMP + H2O <=> Deoxycytidine + Orthophosphate (R01664, EC 3.1.3.5, 3.1.3.89). Catalysed by 5'-nucleotidase: 121725930, Nt5b; 5'-deoxynucleotidase: 121730250.
* Deoxycytidine => dCMP. ATP + Deoxycytidine <=> ADP + dCMP (R01666, EC 2.7.1.145). Catalysed by deoxynucleoside kinase: 121730760, 121732263.
* dCMP <=> dCDP. ATP + dCMP <=> ADP + dCDP (R01665, EC 2.7.4.14). Catalysed by UMP-CMP kinase: Dak1.
* 2'-Deoxy-5-hydroxymethylcytidine-5'-diphosphate => 2'-Deoxy-5-hydroxymethylcytidine-5'-triphosphate. 2'-Deoxy-5-hydroxymethylcytidine-5'-diphosphate + ATP <=> 2'-Deoxy-5-hydroxymethylcytidine-5'-triphosphate + ADP (R00139, EC 2.7.4.6). Catalysed by nucleoside-diphosphate kinase: 121735207, awd, nmdyn-D7, 121730142.
* Deoxycytidine => Deoxyuridine. Deoxycytidine + H2O <=> Deoxyuridine + Ammonia (R02485, EC 3.5.4.5). Catalysed by cytidine deaminase: 121735469.
* Cytidine => CMP. GTP + Cytidine <=> GDP + CMP (R00517, EC 2.7.1.48). Catalysed by uridine kinase: l(2)k01209, Uck.
* Cytidine => CMP. dATP + Cytidine <=> dADP + CMP (R01548). Catalysed by uridine kinase: l(2)k01209, Uck.
* Cytidine => Uridine. Cytidine + H2O <=> Uridine + Ammonia (R01878, EC 3.5.4.5). Catalysed by cytidine deaminase: 121735469.
* Cytidine => CMP. dGTP + Cytidine <=> dGDP + CMP (R02091). Catalysed by uridine kinase: l(2)k01209, Uck.
* Cytidine => CMP. dCTP + Cytidine <=> dCDP + CMP (R02371). Catalysed by uridine kinase: l(2)k01209, Uck.
* Cytidine => CMP. dUTP + Cytidine <=> dUDP + CMP (R02372). Catalysed by uridine kinase: l(2)k01209, Uck.
* P1,P4-Bis(5'-uridyl) tetraphosphate => UTP. P1,P4-Bis(5'-uridyl) tetraphosphate + H2O <=> UTP + UMP (R00969, EC 3.6.1.17). Catalysed by bis(5'-nucleosidyl)-tetraphosphatase: Apf (121737116).
* Pseudouridine => Pseudouridine 5'-phosphate. ATP + Pseudouridine <=> ADP + Pseudouridine 5'-phosphate (R03315, EC 2.7.1.83). Catalysed by pseudouridylate synthase / pseudouridine kinase: 121729211.

[Modules complete in this genome]
* Pyrimidine degradation, uracil => beta-alanine, thymine => 3-aminoisobutanoate (M00046)
* Pyrimidine ribonucleotide biosynthesis, UMP => UDP/UTP,CDP/CTP (M00052)
* Deoxyribonucleotide biosynthesis, ADP/GDP/CDP/UDP => dATP/dGTP/dCTP/dUTP (M00053)
* Pyrimidine deoxyribonucleotide biosynthesis, UDP => dTTP (M00938)
